One subsystem of 2763670.3 (emmamglass/ProbioticsAndWomensHealth), a genome-scale metabolic model of Coprococcus hominis (ex Arizal et al. 2022): 66 reactions and 92 genes.
The model file names no subsystems; reactions are grouped by the subsystem or pathway that their identifiers have in BiGG, VMH, KEGG or MetaCyc, so a group may be only a fragment of its pathway.
Identifiers like arp:NIES39_E02730 are KEGG genes, often of other species, which seem to stand in for this genome's matching genes.

reaction | equation | compartment | EC | gene rule | PMID
Adenylate Cyclase, Nucleus | ATP → PPi + cAMP + H+ | cytosol | 4.6.1.1 | arp:NIES39_E02730 or lfs:HFV01_24045 or abac:LuPra_00042 or mmic:RN08_1798 or mic:Mic7113_5472 or lep:Lepto7376_3535 or dwd:DSCW_13720 or dvm:DvMF_1407 or arp:NIES39_A07050 or rhl:LPU83_pLPU83d0820 or bof:FQV39_14950 or teh:GKE56_07695 or ter:Tery_3412 or aba:Acid345_2395 or rga:RGR602_CH00817 or emx:FKV68_21460 or oli:FKG96_08325 or lep:Lepto7376_3510 or dwd:DSCW_59480 or oac:Oscil6304_3947 or len:LEP3755_10520 or blq:L21SP5_03320 or shg:Sph21_2259 or cct:CC1_00930 | -
Adenosine 3',5'-Phosphate 5'-Nucleotidohydrolase, Nucleus | H2O + cAMP → AMP + H+ | cytosol | 3.1.4.17, 3.1.4.53 | hse:Hsero_0309 or eio:H9L01_08020 | -
Guanylate Cyclase, Nucleus | GTP → cGMP + PPi + H+ | cytosol | 4.6.1.1, 4.6.1.2 | arp:NIES39_E02730 or lfs:HFV01_24045 or abac:LuPra_00042 or mmic:RN08_1798 or mic:Mic7113_5472 or lep:Lepto7376_3535 or dwd:DSCW_13720 or dvm:DvMF_1407 or arp:NIES39_A07050 or rhl:LPU83_pLPU83d0820 or bof:FQV39_14950 or teh:GKE56_07695 or ter:Tery_3412 or aba:Acid345_2395 or rga:RGR602_CH00817 or emx:FKV68_21460 or oli:FKG96_08325 or lep:Lepto7376_3510 or dwd:DSCW_59480 or oac:Oscil6304_3947 or len:LEP3755_10520 or blq:L21SP5_03320 or shg:Sph21_2259 or cct:CC1_00930 | -
Guanosine 3',5'-Cyclic Phosphate 5'-Nucleotidohydrolase, Nucleus | H2O + cGMP ⇌ GMP + H+ | cytosol | 3.1.4.17, 3.1.4.35 | hse:Hsero_0309 | -
5'-AMP nucleotidase | H2O + GMP ⇌ Phosphate + Guanosine | cytosol | 3.1.3.5 | gpa:GPA_27650 | -
Guanylate Kinase | ATP + H+ + GMP ⇌ ADP + GDP | cytosol | 2.7.4.8 | bprl:CL2_30590 | -
Sulfate Adenylyltransferase | PPi + APS → Sulfate + ATP | cytosol | 2.7.7.4 | cad:Curi_c25190 or ere:EUBREC_2469 or aci:ACIAD1073 or anc:GBB76_10480 or brk:CWS35_01960 or ere:EUBREC_2470 or age:AA314_06455 or mtea:DK419_27425 or gdj:Gdia_3126 or ckl:CKL_1795 | -
Adenylylsulfate Kinase | ATP + APS ⇌ ADP + 3-phosphoadenylylsulfate + H+ | cytosol | 2.7.1.25 | cad:Curi_c25190 or anc:GBB76_10480 or brk:CWS35_01960 or age:AA314_06455 or gdj:Gdia_3126 | -
Deoxyguanosine:orthophosphate ribosyltransferase | Guanine + deoxyribose-1-phosphate → Deoxyguanosine + Phosphate | cytosol | 2.4.2.1, 2.4.2.4 | rgn:RGna_07655 | -
dGTP triphosphohydrolase | H2O + dGTP ⇌ Triphosphate + Deoxyguanosine + H+ | cytosol | 3.1.5.1 | arf:AR1Y2_2557 or coo:CCU_12740 | -
Deoxyinosine:orthophosphate ribosyltransferase | HYXN + deoxyribose-1-phosphate → Deoxyinosine + Phosphate | cytosol | 2.4.2.1, 2.4.2.4 | rgn:RGna_07655 | -
Deoxyadenosine Aminohydrolase | H2O + H+ + Deoxyadenosine ⇌ NH3 + Deoxyinosine | cytosol | 3.5.4.4 | rto:RTO_23430 | -
2'-Deoxyinosine-5'-triphosphate pyrophosphohydrolase | dITP + H2O → dIMP + PPi + 2 H+ | cytosol | 3.6.1.-, 3.6.1.19 | pbq:C3V37_07720 or coo:CCU_17180 or ntr:B0W44_04475 | -
XTP pyrophosphohydrolase | XTP + H2O → PPi + 2 H+ + XMP | cytosol | 3.6.1.-, 3.6.1.19, 3.6.1.66 | pbq:C3V37_07720 or coo:CCU_17180 or ntr:B0W44_04475 | -
Gmp Synthetase | XMP + ATP + NH3 → PPi + AMP + 3 H+ + GMP | cytosol | 6.3.4.1, 6.3.5.2 | cct:CC1_31070 | -
GMP synthase | H2O + ATP + L-Glutamine + XMP → PPi + AMP + L-Glutamate + 3 H+ + GMP | cytosol | 6.3.5.2 | cct:CC1_31070 | -
Xanthosine 5'-Phosphate Phosphohydrolase | H2O + XMP → Phosphate + Xanthosine | cytosol | 3.1.3.5 | gpa:GPA_27650 | -
IMP dehydrogenase | H2O + NAD + IMP ⇌ NADH + H+ + XMP | cytosol | 1.1.1.205 | pmx:PERMA_0224 or coo:CCU_12460 | -
GTP diphosphohydrolase (diphosphate-forming) | H2O + GTP → PPi + 2 H+ + GMP | cytosol | 3.6.1.19, 3.6.1.8 | pbq:C3V37_07720 or coo:CCU_17180 or ntr:B0W44_04475 | -
Inosine 5'-triphosphate pyrophosphohydrolase | H2O + ITP → PPi + 2 H+ + IMP | cytosol | 3.6.1.-, 3.6.1.19, 3.6.1.8 | pbq:C3V37_07720 or coo:CCU_17180 or ntr:B0W44_04475 | -
ADENYLOSUCCINATE-SYNTHASE-RXN | IMP + GTP + L-Aspartate → GDP + Phosphate + 2 H+ + Adenylosuccinate | cytosol | 6.3.4.4 | coo:CCU_02360 or eel:EUBELI_20216 | -
6-N-(1,2-dicarboxyethyl)AMP AMP-lyase | Adenylosuccinate ⇌ AMP + Fumarate | cytosol | 4.3.2.2 | coo:CCU_02720 | -
6-N-(1,2-Dicarboxyethyl)Amp Amp-Lyase | SAICAR ⇌ Fumarate + AICAR | cytosol | 4.3.2.2 | coo:CCU_02720 | -
10-Formyltetrahydrofolate:5'-phosphoribosyl-5-amino-4- | 10-Formyltetrahydrofolate + AICAR ⇌ Tetrahydrofolate + FAICAR | cytosol | 2.1.2.3 | coo:CCU_26050 | -
Phosphoribosylglycinamide Formyltransferase | 10-Formyltetrahydrofolate + GAR ⇌ H+ + Tetrahydrofolate + N-Formyl-GAR | cytosol | 2.1.2.2 | rto:RTO_05820 | -
Phosphoribosylformylglycinamidine Synthase | H2O + ATP + L-Glutamine + N-Formyl-GAR → ADP + Phosphate + L-Glutamate + H+ + 5'-Phosphoribosylformylglycinamidine | cytosol | 6.3.5.3 | hco:LOKO_01542 or coo:CCU_06800 | -
Phosphoribosylformylglycinamidine Cyclo-Ligase | 5'-Phosphoribosylformylglycinamidine + ATP ⇌ AIR + ADP + Phosphate + H+ | cytosol | 6.3.3.1 | clt:CM240_2724 or bpro:PMF13cell1_05378 or erm:EYR00_11420 or bprl:CL2_17670 | -
IMP 1,2-hydrolase (decyclizing) | FAICAR → H2O + IMP | cytosol | 2.1.2.3, 3.5.4.10 | rus:RBI_II00077 or coo:CCU_26050 | -
5'-AMP nucleotidase | H2O + IMP ⇌ Phosphate + Inosine | cytosol | 3.1.3.5, 3.1.3.99 | gpa:GPA_27650 | -
Adenosine Deaminase | H2O + H+ + Adenosine ⇌ NH3 + Inosine | cytosol | 3.5.4.4 | rto:RTO_23430 | -
Gtp Diphosphokinase | ATP + GTP ⇌ AMP + 2 H+ + Guanosine 5'-triphosphate,3'-diphosphate | cytosol | 2.7.6.5 | rum:CK1_37480 or coo:CCU_18120 or rum:CK1_27710 or cpro:CPRO_04790 | -
Guanosine-5'-Triphosphate,3'-Diphosphate Pyrophosphatase | Guanosine 5'-triphosphate,3'-diphosphate + H2O → Guanosine 3',5'-bis(diphosphate) + Phosphate + H+ | cytosol | 3.6.1.11, 3.6.1.40 | tid:Thein_0147 or coo:CCU_11720 | -
Guanosine-3',5'-bis(diphosphate) 3'-pyrophosphohydrolase | H2O + Guanosine 3',5'-bis(diphosphate) → PPi + GDP | cytosol | 3.1.7.2 | blab:EYS05_04165 or coo:CCU_18120 | -
5-carboxyamino-1-(5-phospho-D-ribosyl)imidazole carboxymutase | 5'-Phosphoribosyl-4-carboxy-5-aminoimidazole → 5-phosphoribosyl-5-carboxyaminoimidazole + H+ | cytosol | 5.4.99.18 | coo:CCU_29090 | -
2'-Deoxyadenosine 5'-monophosphate phosphohydrolase | dAMP + H2O → Phosphate + Deoxyadenosine | cytosol | 3.1.3.5 | bhu:bhn_I1826 or gpa:GPA_27650 | -
3.6.4.9-RXN | H2O + ATP → ADP + Phosphate + H+ | cytosol | 3.6.1.15, 3.6.1.3, 3.6.1.5 | rho:RHOM_03520 or cfm:BJL90_02685 or aug:URS_0043 or dvl:Dvul_0060 or rob:CK5_00360 or aaxa:NCTC10138_00241 or aar:Acear_1954 | -
Amp Phosphoribohydrolase | H2O + AMP ⇌ alpha-D-Ribose 5-phosphate + Adenine | cytosol | 3.2.2.4 | hmar:HVMH_2005 | -
Purine Nucleoside Phosphorylase | Adenosine + Phosphate ⇌ Adenine + Ribose 1-phosphate | cytosol | 2.4.2.1 | rgn:RGna_07655 | -
Deoxyadenosine:orthophosphate ribosyltransferase | Adenine + deoxyribose-1-phosphate → Deoxyadenosine + Phosphate | cytosol | 2.4.2.1 | rgn:RGna_07655 | -
ADENPRIBOSYLTRAN-RXN | PRPP + Adenine → PPi + AMP + H+ | cytosol | 2.4.2.7, 2.4.2.8 | coo:CCU_18130 or blab:EYS05_11615 | -
Inosine:Phosphate Alpha-D-Ribosyltransferase | HYXN + Ribose 1-phosphate → Inosine + Phosphate | cytosol | 2.4.2.1, 2.4.2.15 | rgn:RGna_07655 | -
Xanthosine:Orthophosphate Ribosyltransferase | XAN + Ribose 1-phosphate → Xanthosine + Phosphate | cytosol | 2.4.2.-, 2.4.2.1 | rgn:RGna_07655 | -
Purine Nucleoside Phosphorylase | Guanine + Ribose 1-phosphate → Guanosine + Phosphate | cytosol | 2.4.2.1, 2.4.2.15 | rgn:RGna_07655 | -
5'-Nucleotidase | H2O + AMP → Phosphate + Adenosine | cytosol | 3.1.3.5 | gpa:GPA_27650 | -
Glutamine Ribosylpyrophosphate 5-Phosphate Amidotransferase | H2O + L-Glutamine + PRPP → 5-Phosphoribosylamine + PPi + L-Glutamate + H+ | cytosol | 2.4.2.14 | coo:CCU_10700 or coo:CCU_02740 | -
Phosphoribosylglycinamide Synthetase | ATP + Glycine + 5-Phosphoribosylamine → GAR + ADP + Phosphate + H+ | cytosol | 6.3.4.13 | cbol:CGC65_19315 | -
Xmp:Pyrophosphate Phosphoribosyltransferase | PRPP + XAN → PPi + H+ + XMP | cytosol | 2.4.2.22, 2.4.2.8 | rto:RTO_05690 or blab:EYS05_11615 | -
Diphosphate 5-Phospho-Alpha-D-Ribosyltransferase | PRPP + Guanine → PPi + H+ + GMP | cytosol | 2.4.2.22, 2.4.2.7, 2.4.2.8 | rto:RTO_05690 or coo:CCU_18130 or blab:EYS05_11615 | -
1-(5'-Phosphoribosyl)-5-Amino-4-Imidazolecarboxamide:Pyrophosphate Phosphoribosyltransferase | 5-Amino-4-imidazolecarboxyamide + PRPP → AICAR + PPi + H+ | cytosol | 2.4.2.7 | coo:CCU_18130 | -
Hypoxanthine Phosphoribosyltransferase | PRPP + HYXN → PPi + H+ + IMP | cytosol | 2.4.2.8 | blab:EYS05_11615 | -
Adp-Ribose Pyrophosphatase | ADPribose + H2O → AMP + 2 H+ + ribose-5-phosphate | cytosol | 3.6.1.-, 3.6.1.13, 3.6.1.21 | coo:CCU_25580 | -
Phosphoribosylaminoimidazole-Succinocarboxamide Synthetase | ATP + L-Aspartate + 5'-Phosphoribosyl-4-carboxy-5-aminoimidazole → ADP + Phosphate + 2 H+ + SAICAR | cytosol | 6.3.2.6 | cso:CLS_13870 | -
2'-Deoxyguanosine 5'-diphosphate:oxidized-thioredoxin | GDP + trdrd ⇌ H2O + dGDP + trdox | cytosol | 1.17.4.1 | mmb:Mmol_1920 or bfr:BF2693 | -
Dgmp Phosphotransferase | ATP + H+ + dGMP ⇌ dGDP + ADP | cytosol | 2.7.4.12, 2.7.4.8 | bprl:CL2_30590 | -
dATP:pyruvate O2-phosphotransferase | Phosphoenolpyruvate + H+ + dGDP ⇌ Pyruvate + dGTP | cytosol | 2.7.1.40 | coo:CCU_11290 | -
GTP:pyruvate 2-O-phosphotransferase | GDP + Phosphoenolpyruvate + H+ ⇌ Pyruvate + GTP | cytosol | 2.7.1.40 | coo:CCU_11290 | -
dATP:pyruvate 2-O-phosphotransferase | Phosphoenolpyruvate + H+ + dADP ⇌ Pyruvate + dATP | cytosol | 2.7.1.40 | coo:CCU_11290 | -
2'-Deoxyguanosine 5'-triphosphate diphosphohydrolase | dGTP + H2O → dGMP + PPi + 2 H+ | cytosol | 3.6.1.-, 3.6.1.19 | pbq:C3V37_07720 or coo:CCU_17180 or ntr:B0W44_04475 | -
2'-Deoxyguanosine 5'-monophosphate phosphohydrolase | H2O + dGMP → Phosphate + Deoxyguanosine | cytosol | 3.1.3.5 | bhu:bhn_I1826 or gpa:GPA_27650 | -
2'-Deoxyadenosine 5'-diphosphate:oxidized-thioredoxin | ADP + trdrd ⇌ H2O + dADP + trdox | cytosol | 1.17.4.1 | mmb:Mmol_1920 or bfr:BF2693 | -
Atp:Damp Phosphotransferase | ATP + H+ + dAMP ⇌ ADP + dADP | cytosol | 2.7.4.11, 2.7.4.3 | coo:CCU_10390 | -
Adenylokinase | ATP + AMP + H+ ⇌ 2 ADP | cytosol | 2.7.4.3 | coo:CCU_10390 | -
APS:ATP adenylyltransferase | ATP + APS → Sulfate + H+ + AppppA | cytosol | 2.7.7.53 | mmal:CKJ54_13250 | -
P1,P4-Bis(5'-Adenosyl)-Tetraphosphate Adenylohydrolase | AppppA + H2O ⇌ ATP + AMP + H+ | cytosol | 3.6.1.17, 3.6.1.61 | dpd:Deipe_3189 | -
Bis(5'-Nucleosyl)-Tetraphosphatase (Symmetrical) | H2O + AppppA ⇌ 2 ADP | cytosol | 3.6.1.41 | rvi:RVIR1_14770 | -
ADP:ATP adenylyltransferase | ATP + ADP → Phosphate + H+ + AppppA | cytosol | 2.7.7.53 | mmal:CKJ54_13250 | -

Genes: arp:NIES39_E02730, lfs:HFV01_24045, abac:LuPra_00042, mmic:RN08_1798, mic:Mic7113_5472, lep:Lepto7376_3535, dwd:DSCW_13720, dvm:DvMF_1407, arp:NIES39_A07050, rhl:LPU83_pLPU83d0820, bof:FQV39_14950, teh:GKE56_07695, ter:Tery_3412, aba:Acid345_2395, rga:RGR602_CH00817, emx:FKV68_21460, oli:FKG96_08325, lep:Lepto7376_3510, dwd:DSCW_59480, oac:Oscil6304_3947, len:LEP3755_10520, blq:L21SP5_03320, shg:Sph21_2259, cct:CC1_00930, hse:Hsero_0309, eio:H9L01_08020, dpd:Deipe_3189, tid:Thein_0147, coo:CCU_11720, coo:CCU_02720, cct:CC1_31070, coo:CCU_02360, eel:EUBELI_20216, clt:CM240_2724, bpro:PMF13cell1_05378, erm:EYR00_11420, bprl:CL2_17670, cad:Curi_c25190, ere:EUBREC_2469, aci:ACIAD1073, anc:GBB76_10480, brk:CWS35_01960, ere:EUBREC_2470, age:AA314_06455, mtea:DK419_27425, gdj:Gdia_3126, ckl:CKL_1795, rus:RBI_II00077, coo:CCU_26050, rgn:RGna_07655, rto:RTO_23430, pbq:C3V37_07720, coo:CCU_17180, ntr:B0W44_04475, arf:AR1Y2_2557, coo:CCU_12740, rum:CK1_37480, coo:CCU_18120, rum:CK1_27710, cpro:CPRO_04790, coo:CCU_29090, bhu:bhn_I1826, gpa:GPA_27650, rho:RHOM_03520, cfm:BJL90_02685, aug:URS_0043, dvl:Dvul_0060, rob:CK5_00360, aaxa:NCTC10138_00241, aar:Acear_1954, hmar:HVMH_2005, coo:CCU_10700, coo:CCU_02740, cbol:CGC65_19315, bprl:CL2_30590, rto:RTO_05690, blab:EYS05_11615, coo:CCU_18130, rto:RTO_05820, coo:CCU_25580, cso:CLS_13870, mmb:Mmol_1920, bfr:BF2693, coo:CCU_10390, coo:CCU_11290, rvi:RVIR1_14770, blab:EYS05_04165, mmal:CKJ54_13250, pmx:PERMA_0224, coo:CCU_12460, hco:LOKO_01542, coo:CCU_06800

Subsystem: Purine metabolism